Pathway: Mycolic acid biosynthesis - Salipiger abyssi
KEGG pathway paby00074
Organism: Salipiger abyssi (Prokaryotes > Bacteria > Alphaproteobacteria > Salipiger)
Genes are placed on KEGG's reference pathway by orthology. The organism may not use every step.
Class: Metabolism > Lipid metabolism

[Reactions]
- Malonyl-CoA + Acyl-carrier protein => Malonyl-[acyl-carrier protein]. Malonyl-CoA + Acyl-carrier protein <=> CoA + Malonyl-[acyl-carrier protein] (R01626, EC 2.3.1.39). Catalysed by [acyl-carrier-protein] S-malonyltransferase: Ga0080574_TMP4222.
- Apo-[acyl-carrier protein] => Acyl-carrier protein. CoA + Apo-[acyl-carrier protein] <=> Adenosine 3',5'-bisphosphate + Acyl-carrier protein (R01625, EC 2.7.8.7). Catalysed by holo-[acyl-carrier protein] synthase: Ga0080574_TMP2950.

[Other genes on the map]
- Ga0080574_TMP4224: acyl carrier protein [K02078]
- Ga0080574_TMP4470: acyl carrier protein [K02078]
